EMBL GEMs Nocardia tenerifensis NBRC 101015: Membrane bioenergetics
Organism: Nocardia tenerifensis NBRC 101015
3 reactions and 5 genes.
The model file names no subsystems; reactions are grouped by the subsystem or pathway that their identifiers have in BiGG, VMH, KEGG or MetaCyc, so a group may be only a fragment of its pathway.

1. FMN reductase  NADPH dependent (FMNRy)
   FMN + H+ + NADPH → NADP+ + Flavin mononucleotide reduced  (cytosol)

2. Menaquinol oxidase  71 protons (CYTB_B2)
   2 H+ [cytosol] + 0.5 O2 [cytosol] + Menaquinol 7 [cytosol] → H2O [cytosol] + 2 H+ [extracellular space] + Menaquinone 7 [cytosol]
   Genes: WP_040734445.1 and WP_051186603.1

3. NADH dehydrogenase  Menaquinone 7  no proton (NADH4)
   H+ + NADH + Menaquinone 7 → NAD+ + Menaquinol 7  (cytosol)
   Genes: WP_040740066.1 or WP_040742680.1 or WP_040743436.1